Pathway: Thiamine metabolism - Erwinia sp. E602
KEGG pathway erwe00730
Organism: Erwinia sp. E602 (Prokaryotes > Bacteria > Enterobacteria > Erwinia)
Derived from the reference map by orthology, which does not show that the pathway is active here.
Class: Metabolism > Metabolism of cofactors and vitamins

Thiamine salvage pathway, HMP/HET => TMP (module M00899, complete in this genome)
Step 1: 5-(2-Hydroxyethyl)-4-methylthiazole => 4-Methyl-5-(2-phosphooxyethyl)thiazole. ATP + 5-(2-Hydroxyethyl)-4-methylthiazole <=> ADP + 4-Methyl-5-(2-phosphooxyethyl)thiazole (R04448, EC 2.7.1.50). Catalysed by hydroxyethylthiazole kinase: thiM (GKQ23_08965).
Step 2: New starting compound: 4-Amino-5-hydroxymethyl-2-methylpyrimidine => 4-Amino-2-methyl-5-(phosphooxymethyl)pyrimidine. ATP + 4-Amino-5-hydroxymethyl-2-methylpyrimidine <=> ADP + 4-Amino-2-methyl-5-(phosphooxymethyl)pyrimidine (R03471, EC 2.7.1.49). Catalysed by hydroxymethylpyrimidine/phosphomethylpyrimidine kinase: thiD (GKQ23_08970).
Step 3: 4-Amino-2-methyl-5-(phosphooxymethyl)pyrimidine => 4-Amino-5-hydroxymethyl-2-methylpyrimidine diphosphate. ATP + 4-Amino-2-methyl-5-(phosphooxymethyl)pyrimidine <=> ADP + 4-Amino-5-hydroxymethyl-2-methylpyrimidine diphosphate (R04509, EC 2.7.4.7). Catalysed by hydroxymethylpyrimidine/phosphomethylpyrimidine kinase: thiD.
Step 4: 4-Amino-5-hydroxymethyl-2-methylpyrimidine diphosphate + 4-Methyl-5-(2-phosphooxyethyl)thiazole => Thiamin monophosphate. 4-Amino-5-hydroxymethyl-2-methylpyrimidine diphosphate + 4-Methyl-5-(2-phosphooxyethyl)thiazole <=> Diphosphate + Thiamin monophosphate (R03223, EC 2.5.1.3). Catalysed by thiamine-phosphate pyrophosphorylase: thiE (GKQ23_22140).

Thiamine biosynthesis, prokaryotes, AIR (+ DXP/glycine) => TMP/TPP (module M00895, partly present)
Step 1: Sulfur-carrier protein => Adenylyl-[sulfur-carrier protein]. Reaction R07459. No gene is listed for this step.
Step 2: Adenylyl-[sulfur-carrier protein] => Thiocarboxy-[sulfur-carrier protein]. [Enzyme]-S-sulfanylcysteine + Adenylyl-[sulfur-carrier protein] + Reduced acceptor <=> AMP + Thiocarboxy-[sulfur-carrier protein] + [Enzyme]-cysteine + Acceptor (R07461, EC 2.8.1.4). Catalysed by tRNA uracil 4-sulfurtransferase: thiI (GKQ23_18665).
Step 3: New starting compound: Glycine => Iminoglycine. Glycine + Oxygen <=> Iminoglycine + Hydrogen peroxide (R07463, EC 1.4.3.19). Catalysed by glycine oxidase: GKQ23_00630.
Step 4: 1-Deoxy-D-xylulose 5-phosphate + Iminoglycine + Thiocarboxy-[sulfur-carrier protein] => 2-[(2R,5Z)-2-Carboxy-4-methylthiazol-5(2H)-ylidene]ethyl phosphate. 1-Deoxy-D-xylulose 5-phosphate + Iminoglycine + Thiocarboxy-[sulfur-carrier protein] <=> 2-[(2R,5Z)-2-Carboxy-4-methylthiazol-5(2H)-ylidene]ethyl phosphate + Sulfur-carrier protein + 2 H2O (R10247, EC 2.8.1.10). Catalysed by thiazole synthase: GKQ23_00620.
Step 5: 2-[(2R,5Z)-2-Carboxy-4-methylthiazol-5(2H)-ylidene]ethyl phosphate => 2-(2-Carboxy-4-methylthiazol-5-yl)ethyl phosphate. Reaction R09977. No gene is listed for this step.
Step 6: New starting compound: Aminoimidazole ribotide => 4-Amino-2-methyl-5-(phosphooxymethyl)pyrimidine. Aminoimidazole ribotide + S-Adenosyl-L-methionine <=> 4-Amino-2-methyl-5-(phosphooxymethyl)pyrimidine + 5'-Deoxyadenosine + L-Methionine + Formate + CO (R03472, EC 4.1.99.17). Catalysed by phosphomethylpyrimidine synthase: thiC (GKQ23_22135).
Step 7: 4-Amino-2-methyl-5-(phosphooxymethyl)pyrimidine => 4-Amino-5-hydroxymethyl-2-methylpyrimidine diphosphate. Reaction R04509 (thiD), as in step 3 of module M00899.
Step 8: 4-Amino-5-hydroxymethyl-2-methylpyrimidine diphosphate + 2-(2-Carboxy-4-methylthiazol-5-yl)ethyl phosphate => Thiamin monophosphate. 4-Amino-5-hydroxymethyl-2-methylpyrimidine diphosphate + 2-(2-Carboxy-4-methylthiazol-5-yl)ethyl phosphate <=> Thiamin monophosphate + Diphosphate + CO2 (R10712, EC 2.5.1.3). Catalysed by thiamine-phosphate pyrophosphorylase: thiE.
Step 9: Thiamin monophosphate => Thiamin diphosphate. ATP + Thiamin monophosphate <=> ADP + Thiamin diphosphate (R00617, EC 2.7.4.16). Catalysed by thiamine-monophosphate kinase: thiL (GKQ23_18695).

Further reactions
Thiamin monophosphate => Thiamine. Thiamin monophosphate + H2O <=> Thiamine + Orthophosphate (R02135, EC 3.1.3.1, 3.1.3.100). Catalysed by alkaline phosphatase: GKQ23_12190; ribosome biogenesis GTPase / thiamine phosphate phosphatase: rsgA (GKQ23_21205).
Thiamin diphosphate => Thiamin monophosphate. Thiamin diphosphate + H2O <=> Thiamin monophosphate + Orthophosphate (R00615, EC 3.6.1.-). Catalysed by ribosome biogenesis GTPase / thiamine phosphate phosphatase: rsgA.
Thiamin diphosphate => Thiamin triphosphate. Thiamin diphosphate + ADP <=> Thiamin triphosphate + AMP (R11319, EC 2.7.4.3). Catalysed by adenylate kinase: GKQ23_18380.
Thiamine => 4-Amino-5-hydroxymethyl-2-methylpyrimidine + 5-(2-Hydroxyethyl)-4-methylthiazole. Thiamine + H2O <=> 4-Amino-5-hydroxymethyl-2-methylpyrimidine + 5-(2-Hydroxyethyl)-4-methylthiazole + H+ (R02133, EC 3.5.99.2). Catalysed by thiaminase (transcriptional activator TenA): tenA (GKQ23_09395), GKQ23_15040.
Thiamine => Thiamin monophosphate. ATP + Thiamine <=> ADP + Thiamin monophosphate (R02134, EC 2.7.1.89). Catalysed by thiamine kinase: thiK (GKQ23_15285).
4-Amino-5-aminomethyl-2-methylpyrimidine => 4-Amino-5-hydroxymethyl-2-methylpyrimidine. 4-Amino-5-aminomethyl-2-methylpyrimidine + H2O <=> 4-Amino-5-hydroxymethyl-2-methylpyrimidine + Ammonia (R09993, EC 3.5.99.2). Catalysed by thiaminase (transcriptional activator TenA): tenA, GKQ23_15040.
D-Glyceraldehyde 3-phosphate + Pyruvate => 1-Deoxy-D-xylulose 5-phosphate. Pyruvate + D-Glyceraldehyde 3-phosphate <=> 1-Deoxy-D-xylulose 5-phosphate + CO2 (R05636, EC 2.2.1.7). Catalysed by 1-deoxy-D-xylulose-5-phosphate synthase: GKQ23_18680.
[Enzyme]-cysteine + L-Cysteine => [Enzyme]-S-sulfanylcysteine. [Enzyme]-cysteine + L-Cysteine <=> [Enzyme]-S-sulfanylcysteine + L-Alanine (R07460, EC 2.8.1.7). Catalysed by cysteine desulfurase: GKQ23_06950.

Modules complete in this genome
Thiamine salvage pathway, HMP/HET => TMP (M00899)
